MapMan bin: Amino acid metabolism > biosynthesis > aspartate family > aspartate-derived amino acids > isoleucine > acetolactate synthase complex > regulatory subunit
Species: Vanilla planifolia
Database: MapMan bin assignment (PLAZA 5.0)
Identifier: 4.1.2.2.8.3.2
Parent bin: Amino acid metabolism > biosynthesis > aspartate family > aspartate-derived amino acids > isoleucine > acetolactate synthase complex

Genes assigned to this bin (1):
- HPP92_011448
